# Cell wall organisation > pectin > rhamnogalacturonan I > modification and degradation > beta-galactosidase (BGAL)

Organism: Trochodendron aralioides
Source: MapMan bin assignment (PLAZA 5.0)

Genes assigned to this bin (15):
- TAR468G0009
- TAR636G3688
- TAR624G1234
- TAR624G0190
- TAR633G1389
- TAR383G0557
- TAR636G0845
- TAR624G0137
- TAR626G0398
- TAR381G0733
- TAR629G3307
- TAR362G0239
- TAR376G0276
- TAR628G1134
- TAR094G0004

Identifier: 21.3.2.2.3
Parent bin: Cell wall organisation > pectin > rhamnogalacturonan I > modification and degradation
